Target: IFIT3
Organism: Homo sapiens
Evidence: text mining, prediction, high-throughput screens or automatic expansion of pathway diagrams; not curated as such by hand
Identifier: O14879
Protein name: Interferon-induced protein with tetratricopeptide repeats 3

Text-mined or predicted regulation:
1. Transcription factors without a cited paper, each regulates transcription of IFIT3: EBF1, NFKB1 [ENCODE-proximal]; HNF4A, RUNX1 [PAZAR, DoRothEA confidence D]; IRF2 [HOCOMOCO, JASPAR, ReMap, DoRothEA confidence C]; ZNF644 [ReMap, DoRothEA confidence D]